COL14A1
Organism: Macaca mulatta

Receptors in cell-cell communication lists:
1. CD44: listed by ConnectomeDB2025; inferred from the human pair; PMID 8986622